Cell wall organisation > lignin > monolignol biosynthesis > Cyt-P450 hydroxylase electron supply
Utricularia gibba, MapMan bin assignment (PLAZA 5.0)

Identifier: 21.6.1.10
Parent bin: Cell wall organisation > lignin > monolignol biosynthesis
Child terms with annotated genes: Cell wall organisation > lignin > monolignol biosynthesis > Cyt-P450 hydroxylase electron supply > NADPH:cytochrome P450 reductase (CPR) (5)

Cell wall organisation > lignin > monolignol biosynthesis > Cyt-P450 hydroxylase electron supply > NADPH:cytochrome P450 reductase (CPR) (5):
- unitig_899.g15472
- unitig_746.g26561
- unitig_744.g24134
- unitig_744.g24133
- unitig_21.g20650
